Ubiquinone and other terpenoid-quinone biosynthesis - Kitasatospora aureofaciens
KEGG pathway kau00130
Organism: Kitasatospora aureofaciens (Prokaryotes > Bacteria > Actinomycetota > Kitasatospora)
Projected from a reference pathway through KEGG orthologs, so not all of it need apply to this organism.
Class: Metabolism > Metabolism of cofactors and vitamins

Menaquinone biosynthesis, futalosine pathway (module M00930, complete in this genome)
(1) Chorismate => 3-[(1-Carboxyvinyl)oxy]benzoate. Chorismate <=> 3-[(1-Carboxyvinyl)oxy]benzoate + H2O (R10666, EC 4.2.1.151). Catalysed by chorismate dehydratase: B6264_09120.
(2) 3-[(1-Carboxyvinyl)oxy]benzoate => 6-Amino-6-deoxyfutalosine. S-Adenosyl-L-methionine + 3-[(1-Carboxyvinyl)oxy]benzoate + H2O <=> 6-Amino-6-deoxyfutalosine + L-Methionine + HCO3- (R10667, EC 2.5.1.120). Catalysed by aminodeoxyfutalosine synthase: B6264_13865.
(3) 6-Amino-6-deoxyfutalosine => Futalosine. 6-Amino-6-deoxyfutalosine + H2O <=> Futalosine + Ammonia (R10695, EC 3.5.4.40). Catalysed by aminodeoxyfutalosine deaminase: B6264_16010.
(4) Futalosine => Dehypoxanthine futalosine. Futalosine + H2O <=> Dehypoxanthine futalosine + Hypoxanthine (R08587, EC 3.2.2.26). Catalysed by futalosine hydrolase: B6264_09440.
(5) Dehypoxanthine futalosine => Cyclic dehypoxanthine futalosine. Dehypoxanthine futalosine + S-Adenosyl-L-methionine <=> Cyclic dehypoxanthine futalosine + 5'-Deoxyadenosine + L-Methionine (R08588, EC 1.21.98.1). Catalysed by cyclic dehypoxanthinyl futalosine synthase: B6264_09110.
(6) Cyclic dehypoxanthine futalosine => 1,4-Dihydroxy-6-naphthoate. Cyclic dehypoxanthine futalosine <=> 1,4-Dihydroxy-6-naphthoate + Glycerone (R08589, EC 4.1.99.29). Catalysed by 5,8-dihydroxy-2-naphthoate synthase: B6264_09445.

Further reactions
* (1R,6R)-6-Hydroxy-2-succinylcyclohexa-2,4-diene-1-carboxylate => 2-Succinylbenzoate. 2-Succinylbenzoate + H2O <=> (1R,6R)-6-Hydroxy-2-succinylcyclohexa-2,4-diene-1-carboxylate (R04031, EC 4.2.1.113). Catalysed by o-succinylbenzoate synthase: B6264_22340.
* 4-Hydroxybenzoate + all-trans-Polyprenyl diphosphate => 4-Hydroxy-3-polyprenylbenzoate. all-trans-Polyprenyl diphosphate + 4-Hydroxybenzoate <=> 4-Hydroxy-3-polyprenylbenzoate + Diphosphate (R05000, EC 2.5.1.39). Catalysed by 4-hydroxybenzoate polyprenyltransferase: ubiA (B6264_13805).
* 2-Methoxy-6-all-trans-polyprenyl-1,4-benzoquinol => 5-Methoxy-2-methyl-3-(all-trans-polyprenyl)benzene-1,4-diol. S-Adenosyl-L-methionine + 2-Methoxy-6-all-trans-polyprenyl-1,4-benzoquinol <=> S-Adenosyl-L-homocysteine + 5-Methoxy-2-methyl-3-(all-trans-polyprenyl)benzene-1,4-diol (R09737, EC 2.1.1.201). Catalysed by demethylmenaquinone methyltransferase / 2-methoxy-6-polyprenyl-1,4-benzoquinol methylase: B6264_09095.
* Demethylmenaquinol => Menaquinol. Demethylmenaquinol + S-Adenosyl-L-methionine <=> Menaquinol + S-Adenosyl-L-homocysteine (R09736, EC 2.1.1.163). Catalysed by demethylmenaquinone methyltransferase / 2-methoxy-6-polyprenyl-1,4-benzoquinol methylase: B6264_09095.
* 4-Hydroxy-3-polyprenylbenzoate => 2-Polyprenylphenol. 2-Polyprenylphenol + CO2 <=> 4-Hydroxy-3-polyprenylbenzoate (R04985, EC 4.1.1.98). Catalysed by 4-hydroxy-3-polyprenylbenzoate decarboxylase: B6264_13800; flavin prenyltransferase: B6264_13850.
* Phylloquinone => Phylloquinol. Phylloquinone + NADH + H+ <=> Phylloquinol + NAD+ (R03816, EC 1.6.5.2). Catalysed by NAD(P)H dehydrogenase (quinone): B6264_08615, B6264_05015; NAD(P)H dehydrogenase (quinone): B6264_08895, B6264_30540, B6264_26025.
* Menaquinone => Menaquinol. Menaquinone + H+ + NADH <=> Menaquinol + NAD+ (R02964, EC 1.6.5.2). Catalysed by NAD(P)H dehydrogenase (quinone): B6264_08615, B6264_05015; NAD(P)H dehydrogenase (quinone): B6264_08895, B6264_30540, B6264_26025.
* 3-(4-Hydroxyphenyl)pyruvate => Homogentisate. 3-(4-Hydroxyphenyl)pyruvate + Oxygen <=> Homogentisate + CO2 (R02521, EC 1.13.11.27). Catalysed by 4-hydroxyphenylpyruvate dioxygenase: B6264_01845.
* 2-Polyprenyl-6-methoxy-1,4-benzoquinone + S-Adenosyl-L-methionine <=> 2-Polyprenyl-3-methyl-6-methoxy-1,4-benzoquinone + S-Adenosyl-L-homocysteine (R08774). Catalysed by demethylmenaquinone methyltransferase / 2-methoxy-6-polyprenyl-1,4-benzoquinol methylase: B6264_09095.

Modules complete in this genome
* Menaquinone biosynthesis, futalosine pathway (M00930)
